One subsystem of EMBL GEMs Loktanella rosea DSM 29591, a genome-scale metabolic model of Loktanella rosea DSM 29591: 13 reactions and 10 genes.
The model file names no subsystems; reactions are grouped by the subsystem or pathway that their identifiers have in BiGG, VMH, KEGG or MetaCyc, so a group may be only a fragment of its pathway.

1. Glycolaldehyde dehydrogenase, EC 1.2.1.21
   Glycolaldehyde + H2O + Nicotinamide adenine dinucleotide -> Glycolate + 2 H+ + Nicotinamide adenine dinucleotide - reduced  (cytosol)
   Genes: WP_076660899.1

2. 2-amino-4-hydroxy-6-hydroxymethyldihydropteridine diphosphokinase
   ATP + 2 Amino 4 hydroxy 6 hydroxymethyl 7 8 dihydropteridine -> AMP + H+ + 2 Amino 4 hydroxy 6 hydroxymethyl 7 8 dihydropteridine diphosphate  (cytosol)
   Genes: WP_076660924.1

3. Dihydropteroate synthase, EC 2.5.1.15
   4-Aminobenzoate + 2 Amino 4 hydroxy 6 hydroxymethyl 7 8 dihydropteridine diphosphate -> Dihydropteroate + Diphosphate  (cytosol)
   Genes: WP_076658001.1 or WP_076660924.1

4. Methylenetetrahydrofolate dehydrogenase (NADP), EC 1.5.1.5
   5,10-Methylenetetrahydrofolate + Nicotinamide adenine dinucleotide phosphate <-> 5,10-Methenyltetrahydrofolate + Nicotinamide adenine dinucleotide phosphate - reduced  (cytosol)
   Genes: WP_076661047.1

5. Methenyltetrahydrofolate cyclohydrolase, EC 3.5.4.9
   H2O + 5,10-Methenyltetrahydrofolate <-> 10-Formyltetrahydrofolate + H+  (cytosol)
   Genes: WP_076661047.1 or WP_076661176.1

6. Tetrahydrofolate aminomethyltransferase, EC 2.1.2.10
   H2O + 5,10-Methenyltetrahydrofolate -> 5-Formyltetrahydrofolate + H+  (cytosol)
   Genes: WP_055291937.1

7. Aminomethyltransferase, EC 2.1.2.10
   5-Formyltetrahydrofolate + H+ -> H2O + 5,10-Methenyltetrahydrofolate  (cytosol)
   Genes: WP_076660848.1 or WP_084190810.1

8. 5 formethyltetrahydrofolate cyclo ligase, EC 6.3.3.2
   5-Formyltetrahydrofolate + ATP -> ADP + 5,10-Methenyltetrahydrofolate + Phosphate  (cytosol)
   Genes: WP_084190810.1

9. 5-Formyltetrahydrofolate, EC 2.1.2.5
   5-Formyltetrahydrofolate + L-Glutamate + H+ -> 5,6,7,8-Tetrahydrofolate + N-Formyl-L-glutamate  (cytosol)

10. Formate-tetrahydrofolate ligase, EC 6.3.4.3
   ATP + Formate + 5,6,7,8-Tetrahydrofolate -> 10-Formyltetrahydrofolate + ADP + Phosphate  (cytosol)
   Genes: WP_076661176.1

11. Methylenetetrahydrofolate dehydrogenase  NAD, EC 1.5.1.15
   5,10-Methylenetetrahydrofolate + Nicotinamide adenine dinucleotide -> 5,10-Methenyltetrahydrofolate + Nicotinamide adenine dinucleotide - reduced  (cytosol)
   Genes: WP_076661075.1

12. 5,10-methylenetetrahydrofolate reductase (NADH), EC 1.5.1.20
   2 H+ + 5,10-Methylenetetrahydrofolate + Nicotinamide adenine dinucleotide - reduced -> 5-Methyltetrahydrofolate + Nicotinamide adenine dinucleotide  (cytosol)
   Genes: WP_055294211.1

13. 5,10-methylenetetrahydrofolate reductase (NADH), EC 1.5.1.20
   H+ + 5,10-Methylenetetrahydrofolate + Nicotinamide adenine dinucleotide - reduced -> 5-Methyltetrahydrofolate + Nicotinamide adenine dinucleotide  (cytosol)
   Genes: WP_055294211.1

Genes: WP_076658001.1, WP_076660924.1, WP_076660848.1, WP_084190810.1, WP_076661176.1, WP_076660899.1, WP_076661047.1, WP_076661075.1, WP_055294211.1, WP_055291937.1

Subsystem: Folate Metabolism